Glycosylphosphatidylinositol-anchor biosynthesis in Syncephalis pseudoplumigaleata

Class: Glycolipid biosynthesis. Proteins placed by automatic annotation (unreviewed entries).

Other members. Genes: SYNPS1DRAFT_24869 (A0A4P9YTB9), SYNPS1DRAFT_31976 (A0A4P9YU98), SYNPS1DRAFT_24614 (A0A4P9YVS5), SYNPS1DRAFT_9911 (A0A4P9YVZ8), SYNPS1DRAFT_22086 (A0A4P9Z2Q3), SYNPS1DRAFT_13453 (A0A4P9Z306), SYNPS1DRAFT_27502 (A0A4P9Z351), SYNPS1DRAFT_21239 (A0A4P9Z3P5), SYNPS1DRAFT_13077 (A0A4P9Z5U3), SYNPS1DRAFT_11643 (A0A4P9Z665), SYNPS1DRAFT_11882 (A0A4P9Z696), SYNPS1DRAFT_12045 (A0A4P9Z7H8), SYNPS1DRAFT_12027 (A0A4P9Z7J5)
